L-methionine biosynthesis via de novo pathway in Dorea longicatena

Class: Amino-acid biosynthesis. Proteins placed by automatic annotation (unreviewed entries).

Sub-pathway: L-homoserine from L-aspartate
Step 1 of 3: aspartate kinase (EC 2.7.2.4). Genes: DW265_00610 (A0A414S5W5), DW265_06030 (A0A414SXB9)
  L-aspartate + ATP = 4-phospho-L-aspartate + ADP [RHEA:23776]
Step 3 of 3: homoserine dehydrogenase (EC 1.1.1.3). Genes: DW265_06035 (A0A414SXA3), DW265_05175 (A0A414SYD8)
  L-homoserine + NADP(+) = L-aspartate 4-semialdehyde + NADPH + H(+) [RHEA:15761]

Sub-pathway: L-methionine from L-homocysteine (MetH route)
Step 1 of 1: methionine synthase (EC 2.1.1.13). Genes: DW265_00905 (A0A414T3Q8)
  (6S)-5-methyl-5,6,7,8-tetrahydrofolate + L-homocysteine = (6S)-5,6,7,8-tetrahydrofolate + L-methionine [RHEA:11172]

Sub-pathway: O-acetyl-L-homoserine from L-homoserine
Step 1 of 1: homoserine O-acetyltransferase (EC 2.3.1.31). Genes: metAA (DW265_11920, A0A3E5GF76)
  L-homoserine + acetyl-CoA = O-acetyl-L-homoserine + CoA [RHEA:13701]
